# Fructose and mannose metabolism - Flavobacterium cyclinae
KEGG pathway fcc00051
Organism: Flavobacterium cyclinae (Prokaryotes > Bacteria > Bacteroidota > Flavobacterium)
Genes are placed on KEGG's reference pathway by orthology. The organism may not use every step.
Class: Metabolism > Carbohydrate metabolism

GDP-Man biosynthesis, Fru-6P => GDP-Man (module M01000, complete in this genome)
1. D-Fructose 6-phosphate <=> D-Mannose 6-phosphate. D-Mannose 6-phosphate <=> D-Fructose 6-phosphate (R00772, EC 5.3.1.8). Catalysed by mannose-6-phosphate isomerase: LOS86_10895.
2. D-Mannose 6-phosphate <=> D-Mannose 1-phosphate (R01818, EC 5.4.2.8). Catalysed by phosphomannomutase: glmM (LOS86_09320).
3. D-Mannose 1-phosphate => GDP-mannose. GTP + D-Mannose 1-phosphate <=> Diphosphate + GDP-mannose (R00885, EC 2.7.7.13). Catalysed by mannose-1-phosphate guanylyltransferase: LOS86_11840.

Further reactions
D-Fructose 6-phosphate => D-Fructose 1,6-bisphosphate. ATP + D-Fructose 6-phosphate <=> ADP + D-Fructose 1,6-bisphosphate (R00756, EC 2.7.1.11). Catalysed by 6-phosphofructokinase 1: pfkA (LOS86_06410).
D-Fructose 1,6-bisphosphate => D-Fructose 6-phosphate. D-Fructose 1,6-bisphosphate + H2O <=> D-Fructose 6-phosphate + Orthophosphate (R00762, EC 3.1.3.11). Catalysed by fructose-1,6-bisphosphatase I: fbp (LOS86_12810).
D-Fructose 1,6-bisphosphate <=> D-Glyceraldehyde 3-phosphate. D-Fructose 1,6-bisphosphate <=> Glycerone phosphate + D-Glyceraldehyde 3-phosphate (R01068, EC 4.1.2.13). Catalysed by fructose-bisphosphate aldolase, class II: fbaA (LOS86_12325).
D-Glyceraldehyde 3-phosphate <=> Glycerone phosphate (R01015, EC 5.3.1.1). Catalysed by triosephosphate isomerase (TIM): tpiA (LOS86_05360).
D-Fructose 1-phosphate <=> Glycerone phosphate + D-Glyceraldehyde (R02568, EC 4.1.2.13). Catalysed by fructose-bisphosphate aldolase, class II: fbaA.
D-Allose 6-phosphate <=> D-Allulose 6-phosphate (R09030, EC 5.3.1.6). Catalysed by ribose 5-phosphate isomerase B: rpiB (LOS86_00265).

Modules complete in this genome
GDP-Man biosynthesis, Fru-6P => GDP-Man (M01000)
